Organism: Punica granatum
Source: MapMan bin assignment (PLAZA 5.0)

Genes assigned to this bin (3):
- PGR004G1916
- PGR031G0202
- PGR142G3602

MapMan bin: Lipid metabolism > lipid degradation > fatty acid degradation > core beta-oxidation > multifunctional enzyme (MFP)
Identifier: 5.7.3.2.2
Parent bin: Lipid metabolism > lipid degradation > fatty acid degradation > core beta-oxidation
